Organism: Cicer arietinum
Source: PlantRegMap
Method: promoter motif matches that lie in conserved elements or pass the FunTFBS conservation filter

Targets with a functional binding site (FunTFBS) (7):
LOC101489389, LOC101492264, LOC101492679, LOC101495599, LOC101498579, LOC101501164, LOC101502286

Targets with a motif in a conserved element (56):
LOC101488801, LOC101489861, LOC101490927, LOC101491399, LOC101491458, LOC101491808, LOC101492633, LOC101492987, LOC101493037, LOC101493868, LOC101493974, LOC101494409, LOC101495053, LOC101495214, LOC101496595, LOC101496898, LOC101496978, LOC101497238, LOC101498921, LOC101499534, LOC101500636, LOC101500668, LOC101502490, LOC101502665, LOC101503102,
LOC101503471, LOC101504019, LOC101504196, LOC101504405, LOC101504465, LOC101504508, LOC101505909, LOC101506977, LOC101507307, LOC101508073, LOC101508428, LOC101508529, LOC101508578, LOC101508591, LOC101508695, LOC101509310, LOC101509586, LOC101509752, LOC101510653, LOC101510794, LOC101512121, LOC101512153, LOC101512400, LOC101512769, LOC101514696,
LOC101515678, LOC105851070, LOC105852822, rps12, rps7, TRNAR-UCG

Regulon: LOC101502532 targets
Product: squamosa promoter-binding-like protein 9
